Organism: Calamus simplicifolius
Source: MapMan bin assignment (PLAZA 5.0)

Genes assigned to this bin (2):
- CALSI_Maker00006092
- CALSI_Maker00010595

MapMan bin: RNA processing > pre-mRNA splicing > U2-type-intron-specific major spliceosome > U4/U6 small nuclear ribonucleoprotein particle (snRNP) > protein factor (PRPF3)
Identifier: 16.2.1.3.1
Parent bin: RNA processing > pre-mRNA splicing > U2-type-intron-specific major spliceosome > U4/U6 small nuclear ribonucleoprotein particle (snRNP)
